A KEGG organism pathway
Organism: Klebsiella pasteurii (Prokaryotes > Bacteria > Enterobacteria > Klebsiella)
Projected from a reference pathway through KEGG orthologs, so not all of it need apply to this organism.

Reactions:
1-Hydroxymethylnaphthalene => 1-Naphthaldehyde. 1-Hydroxymethylnaphthalene + NAD+ <=> 1-Naphthaldehyde + NADH + H+ (R06917, EC 1.1.1.1). Catalysed by alcohol dehydrogenase: fucO (LUW96_07090); S-(hydroxymethyl)glutathione dehydrogenase / alcohol dehydrogenase: LUW96_20120; acetaldehyde dehydrogenase / alcohol dehydrogenase: adhE (LUW96_23660); alcohol dehydrogenase, propanol-preferring: adhP (LUW96_20625).
(2-Naphthyl)methanol => 2-Naphthaldehyde. (2-Naphthyl)methanol + NAD+ <=> 2-Naphthaldehyde + NADH + H+ (R06927, EC 1.1.1.1). Catalysed by alcohol dehydrogenase: fucO; S-(hydroxymethyl)glutathione dehydrogenase / alcohol dehydrogenase: LUW96_20120; acetaldehyde dehydrogenase / alcohol dehydrogenase: adhE; alcohol dehydrogenase, propanol-preferring: adhP.

This pathway is Naphthalene degradation - Klebsiella pasteurii.
KEGG pathway kpas00626
Class: Metabolism > Xenobiotics biodegradation and metabolism
